Proline biosynthesis in Owenweeksia hongkongensis DSM 17368

Genome GCF_000236705.1 (Bacteroidota); 3 of 4 orthologous groups present.

- ProB, Glutamate 5-kinase (COG0263; EC 2.7.2.11): OWEHO_RS08340 (WP_014202037.1, 261 aa)
- ProA, Gamma-glutamyl phosphate reductase (COG0014; EC 1.2.1.41): OWEHO_RS08345 (WP_014202039.1, 399 aa)
- ProC, Pyrroline-5-carboxylate reductase (COG0345; EC 1.5.1.2): OWEHO_RS08335 (WP_014202036.1, 269 aa)
Not found in this genome: OCDMu (COG2423)
